Hexose metabolism in Olivibacter domesticus

Class: Carbohydrate metabolism. Proteins placed by automatic annotation (unreviewed entries).

Member: aldose 1-epimerase (EC 5.1.3.3). Genes: SAMN05661044_03039 (A0A1H7S272), SAMN05661044_03380 (A0A1H7T812), SAMN05661044_03621 (A0A1H7TNN2), SAMN05661044_04467 (A0A1H7W8N2)
  alpha-D-glucose = beta-D-glucose [RHEA:10264]
Other members. Genes: SAMN05661044_01830 (A0A1H7M169)
